MapMan bin: Protein biosynthesis > translation initiation > mRNA loading > mRNA unwinding factor (eIF4B)
Species: Trochodendron aralioides
Database: MapMan bin assignment (PLAZA 5.0)
Identifier: 17.4.2.2
Parent bin: Protein biosynthesis > translation initiation > mRNA loading

Genes assigned to this bin (4):
- TAR371G0096
- TAR374G1687
- TAR622G0091
- TAR629G2755
